Gut microbiome atlas model msp_1371: Streptomycin biosynthesis
Organism: unclassified Muribaculaceae (metagenomic species pangenome msp_1371)
5 reactions.
The model file names no subsystems; reactions are grouped by the subsystem or pathway that their identifiers have in BiGG, VMH, KEGG or MetaCyc, so a group may be only a fragment of its pathway.

1. ATP:D-glucose 6-phosphotransferase (rxn00216), EC 2.7.1.1, 2.7.1.2
   ATP + D-Glucose => ADP + D-glucose-6-phosphate  (cytosol)

2. 1D-myo-inositol-3-phosphate lyase (isomerizing) (rxn05072), EC 5.5.1.4
   D-glucose-6-phosphate <=> Inositol 3-phosphate  (cytosol)

3. dTTP:alpha-D-glucose-1-phosphate thymidylyltransferase (rxn01675), EC 2.7.7.24, 2.7.7.33
   Glucose-1-phosphate + TTP <=> PPi + dTDPglucose  (cytosol)

4. dTDPglucose 4,6-hydro-lyase (rxn01997), EC 4.2.1.46
   dTDPglucose => H2O + dTDP-4-oxo-6-deoxy-D-glucose  (cytosol)

5. dTDP-4-dehydro-6-deoxy-D-glucose 3,5-epimerase (rxn02000), EC 5.1.3.13
   dTDP-4-oxo-6-deoxy-D-glucose <=> dTDP-4-oxo-L-rhamnose  (cytosol)